Pathway: Phosphotransferase system (PTS) - Limnobaculum zhutongyuii
KEGG pathway prag02060
Organism: Limnobaculum zhutongyuii (Prokaryotes > Bacteria > Enterobacteria > Limnobaculum)
Projected from a reference pathway through KEGG orthologs, so not all of it need apply to this organism.
Class: Environmental Information Processing > Membrane transport

The phosphoenolpyruvate (PEP)-dependent phosphotransferase system (PTS) is a major mechanism used by bacteria for uptake of carbohydrates, particularly hexoses, hexitols, and disaccharides, where the source of energy is from PEP. The PTS consists of two general components, enzyme I (EI) and histidine phosphocarrier protein (HPr), and of membrane-bound sugar specific permeases (enzymes II). Each enzyme II (EII) complex consists of one or two hydrophobic integral membrane domains (domains C and D) and two hydrophilic domains (domains A and B). EII complexes may exist as distinct proteins or as a single multidomain protein. The PTS catalyzes the uptake of carbohydrates and their conversion into their respective phosphoesters during transport. There are four successive phosphoryl transfers in the PTS. Initial autophosphorylation of EI, using PEP as a substrate, is followed by transfer of the phosphoryl group from EI to HPr. EIIA catalyzes the self-phosphoryl transfer from HPr after which the phosphoryl group is transferred to histidine or cysteine residues of EIIB. The sugar is transported through the membrane-bound EIIC and is phosphorylated by the appropriate sugar-specific EIIB.

## Interactions and regulation (reference wiring, genes placed by orthology)
* Key: -> activation, -| inhibition, => induced expression, =| repressed expression, --- binding, -+- dissociation, ..> indirect effect, -/- lost interaction, ... state change.
* ptsI -> EKN56_17010 [ptsH] (phosphorylation)
* EKN56_17010 [ptsH] -> the complex of EKN56_17020 [crr] + ptsG; EKN56_10810 [nagE]; EKN56_17020 [crr]; EKN56_12115 [bglF]; the complex of murP + EKN56_17020 [crr]; EKN56_15280 [mtlA]; the complex of EKN56_09205 [gatB] + EKN56_09200 [gatC] + EKN56_09190 [gatA]; the complex of ulaA + ulaC + ulaB; the complex of EKN56_11355 [dgaB] + EKN56_11360 [dgaA] + EKN56_11345 [dgaD] + EKN56_11350 [dgaC] (phosphorylation)
* The complex of EKN56_17020 [crr] + ptsG is linked to D-Glucose 6-phosphate (relation type not given)
* EKN56_10810 [nagE] is linked to N-Acetyl-D-glucosamine 6-phosphate (relation type not given)
* EKN56_17020 [crr] is linked to Maltose 6'-phosphate/D-Glucose 6-phosphate (relation type not given)
* EKN56_12115 [bglF] is linked to Arbutin 6-phosphate/Salicin 6-phosphate (relation type not given)
* EKN56_17020 [crr] is linked to Arbutin 6-phosphate/Salicin 6-phosphate/6-Phospho-beta-D-glucosyl-(1,4)-D-glucose (relation type not given)
* The complex of murP + EKN56_17020 [crr] is linked to N-Acetylmuramic acid 6-phosphate (relation type not given)
* EKN56_17020 [crr] is linked to alpha,alpha'-Trehalose 6-phosphate (relation type not given)
* The complex of EKN56_11355 [dgaB] + EKN56_11360 [dgaA] + EKN56_11345 [dgaD] + EKN56_11350 [dgaC] is linked to D-Glucosaminate-6-phosphate (relation type not given)
* The complex of EKN56_09205 [gatB] + EKN56_09200 [gatC] + EKN56_09190 [gatA] is linked to Galactitol 1-phosphate (relation type not given)
* EKN56_15280 [mtlA] is linked to D-Mannitol 1-phosphate (relation type not given)
* The complex of ulaA + ulaC + ulaB is linked to L-Ascorbate 6-phosphate (relation type not given)
* ptsI -> EKN56_01660 [fruB]/EKN56_17010 [ptsH] (phosphorylation)
* EKN56_01660 [fruB]/EKN56_17010 [ptsH] -> fruA (phosphorylation)
* D-Glucose is linked to the complex of EKN56_17020 [crr] + ptsG (relation type not given)
* EKN56_01655 [fruK]/EKN56_05425 [fruK] is linked to beta-D-Fructose 1,6-bisphosphate (relation type not given)
* N-Acetyl-D-glucosamine is linked to EKN56_10810 [nagE] (relation type not given)
* Maltose/D-Glucose is linked to EKN56_17020 [crr] (relation type not given)
* Arbutin/Salicin is linked to EKN56_12115 [bglF] (relation type not given)
* Arbutin/Salicin/Cellobiose is linked to EKN56_17020 [crr] (relation type not given)
* Nitrogen is linked to ptsN (relation type not given)
* alpha,alpha-Trehalose is linked to EKN56_17020 [crr] (relation type not given)
* N-Acetylmuramate is linked to the complex of murP + EKN56_17020 [crr] (relation type not given)
* Galactitol is linked to the complex of EKN56_09205 [gatB] + EKN56_09200 [gatC] + EKN56_09190 [gatA] (relation type not given)
* 2-Amino-2-deoxy-D-gluconate is linked to the complex of EKN56_11355 [dgaB] + EKN56_11360 [dgaA] + EKN56_11345 [dgaD] + EKN56_11350 [dgaC] (relation type not given)
* Mannitol is linked to EKN56_15280 [mtlA] (relation type not given)
* Ascorbate is linked to the complex of ulaA + ulaC + ulaB (relation type not given)

## Genes
* ptsI (EKN56_17015): phosphoenolpyruvate-protein phosphotransferase PtsI [K08483; EC 2.7.3.9]
* EKN56_17010: phosphocarrier protein Hpr [K02784]
* EKN56_17020: PTS glucose transporter subunit IIA [K02777; EC 2.7.1.-]
* ptsG (EKN56_05325): PTS glucose transporter subunit IIBC [K02779; EC 2.7.1.199]
* EKN56_10810: PTS N-acetyl glucosamine transporter subunit IIABC [K02804; EC 2.7.1.193]
* EKN56_12115: PTS beta-glucoside transporter subunit EIIBCA [K02757; EC 2.7.1.-]
* murP (EKN56_16795): PTS N-acetylmuramic acid transporter subunits IIBC [K11192; EC 2.7.1.192]
* EKN56_15280: PTS mannitol transporter subunit IICBA [K02800; EC 2.7.1.197]
* EKN56_11360: PTS fructose transporter subunit IIA [K17464; EC 2.7.1.203]
* EKN56_11355: PTS sugar transporter [K17465; EC 2.7.1.203]
* EKN56_11350: PTS sugar transporter subunit IIC [K17466]
* EKN56_11345: PTS system mannose/fructose/sorbose family transporter subunit IID [K17467]
* EKN56_09190: PTS sugar transporter subunit IIA [K02773; EC 2.7.1.200]
* EKN56_09205: PTS sugar transporter subunit IIB [K02774; EC 2.7.1.200]
* EKN56_09200: permease [K02775]
* ulaC (EKN56_02390): PTS ascorbate transporter subunit IIA [K02821; EC 2.7.1.194]
* ulaB (EKN56_02385): PTS ascorbate transporter subunit IIB [K02822; EC 2.7.1.194]
* ulaA (EKN56_02380): PTS ascorbate transporter subunit IIC [K03475]
* EKN56_01660: fused PTS fructose transporter subunit IIA/HPr protein [K11183; EC 2.7.1.202]
* fruA (EKN56_01650): PTS fructose transporter subunit IIBC [K02770; EC 2.7.1.202]
* EKN56_01655: 1-phosphofructokinase [K00882; EC 2.7.1.56]
* EKN56_05425: 1-phosphofructokinase [K00882; EC 2.7.1.56]
* ptsN (EKN56_16215): PTS IIA-like nitrogen regulatory protein PtsN [K02806; EC 2.7.1.-]
